One subsystem of Pantoea.stewartii_3_model (LanCong07/maize), a genome-scale metabolic model of Pantoea stewartii: 14 reactions and 2 genes.
The model file names no subsystems; reactions are grouped by the subsystem or pathway that their identifiers have in BiGG, VMH, KEGG or MetaCyc, so a group may be only a fragment of its pathway.

reaction | equation | compartment | EC | gene rule | PMID
Chloramphenicol transport via TolC system | Chloramphenicol [periplasm] + H+ [periplasm] => Chloramphenicol [extracellular space] + H+ [cytosol] | several | - | bin2_SPAdes_re_assembly_contigs_fa_49 or bin2_SPAdes_re_assembly_contigs_fa_58 | -
Doxorubicin transport via TolC system | Doxorubicin [periplasm] + H+ [periplasm] => Doxorubicin [extracellular space] + H+ [cytosol] | several | - | bin2_SPAdes_re_assembly_contigs_fa_49 or bin2_SPAdes_re_assembly_contigs_fa_58 | -
Fusidic acid transport via TolC system | Fusidic acid [periplasm] + H+ [periplasm] => Fusidic acid [extracellular space] + H+ [cytosol] | several | - | bin2_SPAdes_re_assembly_contigs_fa_49 or bin2_SPAdes_re_assembly_contigs_fa_58 | -
Tetracycline transport via TolC system | H+ [periplasm] + Tetracycline [periplasm] => H+ [cytosol] + Tetracycline [extracellular space] | several | - | bin2_SPAdes_re_assembly_contigs_fa_49 or bin2_SPAdes_re_assembly_contigs_fa_58 | -
Novobiocin transport via diffusion (extracellular to periplasm) | Novobiocin [extracellular space] <=> Novobiocin [periplasm] | several | - | none (spontaneous) | -
Novobiocin transport via TolC system | H+ [periplasm] + Novobiocin [periplasm] => H+ [cytosol] + Novobiocin [extracellular space] | several | - | bin2_SPAdes_re_assembly_contigs_fa_49 or bin2_SPAdes_re_assembly_contigs_fa_58 | -
Boundary reactions, extracellular space, both ways: 1,3-Propanediol; Ampicillin; Creatinine; 5-Methylcytosine; M-Xylene; P-methyltoluene; Toluene.
Boundary reactions, periplasm, both ways: Indole 3 acetate.

Genes: bin2_SPAdes_re_assembly_contigs_fa_49, bin2_SPAdes_re_assembly_contigs_fa_58

Subsystem: Transport, Outer Membrane